Glycerophospholipid metabolism in Alkalihalophilus pseudofirmus OF4

Class: Membrane lipid metabolism. Proteins placed by automatic annotation (unreviewed entries).

Member: glycerol-3-phosphate dehydrogenase [NAD(P)(+)] (EC 1.1.1.94); glycerol-3-phosphate dehydrogenase (NAD(+)) (EC 1.1.1.8). Genes: gpsA (BpOF4_15365, D3G037)
  sn-glycerol 3-phosphate + NAD(+) = dihydroxyacetone phosphate + NADH + H(+) [RHEA:11092]
  sn-glycerol 3-phosphate + NADP(+) = dihydroxyacetone phosphate + NADPH + H(+) [RHEA:11096]
Member: heptaprenylglyceryl phosphate synthase (EC 2.5.1.n9). Genes: pcrB (BpOF4_09850, D3FTF2)
  sn-glycerol 1-phosphate + all-trans-heptaprenyl diphosphate = 3-heptaprenyl-sn-glycero-1-phosphate + diphosphate [RHEA:33495]
